Histidine metabolism in Xanthomonas phaseoli pv. manihotis str. CIO151
Subsystem of Xam_void_CSM_workspace (davidoctaviobotero/Xpm_metabolic_model), a genome-scale metabolic model of Xanthomonas phaseoli pv. manihotis str. CIO151. It holds 10 reactions and 13 genes.
The model file names no subsystems; reactions are grouped by the subsystem or pathway that their identifiers have in BiGG, VMH, KEGG or MetaCyc, so a group may be only a fragment of its pathway.

- ATP C10H12N5O13P3 + 5-Phospho-alpha-D-ribose 1-diphosphate => Diphosphate + 1-(5-Phosphoribosyl)-ATP in the cytosol. ATP phosphoribosyltransferase (EC 2.4.2.17), encoded by 1185660.4.peg.1872.
- H2O + 1-(5-Phosphoribosyl)-ATP => H+ + Diphosphate + 1-(5-Phosphoribosyl)-AMP in the cytosol. Phosphoribosyl-ATP diphosphatase, chloroplast (EC 3.6.1.31), encoded by 1185660.4.peg.1879 and 1185660.4.peg.1879.
- 1-(5-Phosphoribosyl)-5-[(5-phosphoribosylamino)methylideneamino]imidazole-4-carboxamide <=> H2O + 1-(5-Phosphoribosyl)-AMP in the cytosol. Phosphoribosyl-AMP cyclohydrolase, chloroplast (EC 3.5.4.19), encoded by (1185660.4.peg.1879 and 1185660.4.peg.1879) or 1185660.4.peg.2465.
- 3 H+ + 2 NADH + L-Histidine <=> 2 NAD+ + H2O + L-Histidinol in the cytosol. Histidinol dehydrogenase, cytosol (EC 1.1.1.23), encoded by 1185660.4.peg.1873.
- H2O + L-Histidinol phosphate => Phosphate + L-Histidinol in the cytosol. Histidinol-phosphatase (EC 3.1.3.15), encoded by 1185660.4.peg.1875.
- H2O + N-Formyl-L-glutamate <=> L-Glutamate + Formate in the cytosol. N-Formyl-L-glutamate amidohydrolase (EC 3.5.1.68), encoded by 1185660.4.peg.1497.
- 1-(5-Phosphoribosyl)-5-[(5-phosphoribosylamino)methylideneamino]imidazole-4-carboxamide <=> 5-[(5-phospho-1-deoxyribulos-1-ylamino)methylideneamino]-1-(5-phosphoribosyl)imidazole-4-carboxamide in the cytosol. 1-(5-phosphoribosyl)-5-[(5-phosphoribosylamino)methylideneamino]imidazole-4-carboxamide isomerase, chloroplast (EC 5.3.1.16), encoded by 1185660.4.peg.1877.
- L-Glutamine + 5-[(5-phospho-1-deoxyribulos-1-ylamino)methylideneamino]-1-(5-phosphoribosyl)imidazole-4-carboxamide => H+ + L-Glutamate + 5-Amino-1-(5-Phospho-D-ribosyl)imidazole-4-carboxamide + D-erythro-1-(Imidazol-4-yl)glycerol 3-phosphate in the cytosol. Imidazole-glycerol-3-phosphate synthase (EC 2.4.2.-, 4.1.3.-, 4.3.2.), encoded by (1185660.4.peg.1876 and 1185660.4.peg.1878) or 1185660.4.peg.706.
- D-erythro-1-(Imidazol-4-yl)glycerol 3-phosphate => H2O + 3-(Imidazol-4-yl)-2-oxopropyl phosphate in the cytosol. Imidazoleglycerol-phosphate dehydratase (EC 4.2.1.19), encoded by 1185660.4.peg.1875 or (1185660.4.peg.4405 or 1185660.4.peg.3491).
- H+ + 5-Phospho-alpha-D-ribose 1-diphosphate + AMP C10H12N5O7P <=> ATP C10H12N5O13P3 + Alpha-D-Ribose 5-phosphate in the cytosol. Phosphoribosylpyrophosphate synthetase (EC 2.7.6.1), encoded by 1185660.4.peg.978.

Genes: 1185660.4.peg.1872, 1185660.4.peg.1873, 1185660.4.peg.1875, 1185660.4.peg.1876, 1185660.4.peg.1878, 1185660.4.peg.706, 1185660.4.peg.4405, 1185660.4.peg.3491, 1185660.4.peg.1497, 1185660.4.peg.1879, 1185660.4.peg.2465, 1185660.4.peg.1877, 1185660.4.peg.978